Organism: Columba livia. Proteins placed by automatic annotation (unreviewed entries).

Sub-pathway: L-serine from 3-phospho-D-glycerate
Step 1 of 3: phosphoglycerate dehydrogenase (EC 1.1.1.95). Genes: PHGDH (A306_00005677, A0A2I0MDY2)
  (2R)-3-phosphoglycerate + NAD(+) = 3-phosphooxypyruvate + NADH + H(+) [RHEA:12641]
Step 2 of 3: phosphoserine transaminase (EC 2.6.1.52). Genes: PSAT1 (A306_00007957, A0A2I0MFZ7)
  O-phospho-L-serine + 2-oxoglutarate = 3-phosphooxypyruvate + L-glutamate [RHEA:14329]
Step 3 of 3: phosphoserine phosphatase (EC 3.1.3.3). Genes: PSPH (A306_00008518, A0A2I0M1Q0)
  O-phospho-L-serine + H2O = L-serine + phosphate [RHEA:21208]
  O-phospho-D-serine + H2O = D-serine + phosphate [RHEA:24873]

Pathway: L-serine biosynthesis (amino-acid biosynthesis) in Columba livia.
